# Osteoclast differentiation - Macrotis lagotis (bilby)
KEGG pathway mlao04380
Organism: Macrotis lagotis (bilby) (Eukaryotes > Animals > Mammals > other Metatheria)
Genes are placed on KEGG's reference pathway by orthology. The organism may not use every step.
Only part of this genome's gene assignments is listed here.
Class: Organismal Systems > Development and regeneration

Interactions and regulation (reference wiring, genes placed by orthology)
* Key: -> activation, -| inhibition, => induced expression, =| repressed expression, --- binding, -+- dissociation, ..> indirect effect, -/- lost interaction, ... state change.
* CSF1 -> CSF1R
* CSF1R -> GRB2; PIK3R1 group (PIK3R1, PIK3R2, PIK3R3, PIK3CA, PIK3CB, PIK3CD) (indirect effect)
* GRB2 -> MAPK3/MAPK1 (indirect effect)
* PIK3R1 group -> AKT1/AKT2/AKT3 (indirect effect)
* 141491357 [IL1R1] -> TRAF6/TRAF2 (indirect effect)
* TRAF6/TRAF2 -> the complex of MAP3K7 + TAB1/TAB2
* TRAF6/TRAF2 --- LCK/FYN; GAB2
* TRAF6/TRAF2 -> RAC1; MAP3K14 (indirect effect)
* LCK/FYN -> PIK3R1 group (indirect effect)
* MAP3K14 -> CHUK (phosphorylation)
* CHUK -> NFKB2 (phosphorylation)
* NFKB2 => NFATC1
* GAB2 --- PLCG2
* RAC1 -> NOX1 group (NOX1, CYBA, NCF2, NCF1, NCF4)
* STAT1 -| TRAF6/TRAF2 (indirect effect)
* CYLD -| TRAF6/TRAF2
* CYLD --- 141505903 [SQSTM1]
* 141505903 [SQSTM1] --- TRAF6/TRAF2
* TGFB1/141513148 [TGFB2] -> TGFBR1/TGFBR2
* TNFRSF11B -| TNFSF11
* TNFSF11 -> TNFRSF11A
* TNFRSF11A -> TRAF6/TRAF2
* TNFRSF11A -> BTK/TEC (indirect effect)
* TNFRSF11A -> TYROBP (phosphorylation, indirect effect)
* BTK/TEC -> PLCG2 (phosphorylation)
* BTK/TEC --- BLNK
* BLNK --- PLCG2
* FHL2 -| TRAF6/TRAF2
* MAP3K7 -> MAP2K1/141522752 [MAP2K1]; MAP2K6; MAP2K7 (phosphorylation, indirect effect)
* MAP3K7 -> IKBKB (phosphorylation)
* IKBKB phosphorylates NFKBIA
* NFKBIA -+- NFKB1/RELA
* NFKB1/RELA => NFATC1
* MAP2K6 -> MAPK11 group (MAPK11, MAPK12, MAPK13, MAPK14) (phosphorylation)
* MAPK11 group -> FOS group (FOS, FOSL1, FOSB, JUN, JUNB) (phosphorylation)
* FOS group => NFATC1; CTSK; ACP5; CALCR; ITGB3
* MAP2K7 -> MAPK9/MAPK10/MAPK8 (phosphorylation)
* MAPK9/MAPK10/MAPK8 -> FOS group (phosphorylation)
* the complex of TREM2 + TYROBP --- SYK
* SYK -> BLNK (phosphorylation)
* Hydrogen peroxide -> MAPK11 group; MAPK9/MAPK10/MAPK8 (indirect effect)
* PPP3CC group (PPP3CC, PPP3CA, PPP3CB, PPP3R1) -> NFATC1 (dephosphorylation)
* NFATC1 => CTSK; ACP5; CALCR; ITGB3
* SOCS1/SOCS3 --- JAK1/TYK2
* JAK1/TYK2 -> STAT1/STAT2 (phosphorylation)
* STAT1/STAT2 --- IRF9
* IRF9 -| FOS (indirect effect)
* CAMK4 -> CREB1 (phosphorylation)
* CREB1 => CTSK; ACP5; CALCR; ITGB3; FOS
* PPARG => FOS

Genes
* PIK3CA (141490744): phosphatidylinositol-4,5-bisphosphate 3-kinase catalytic subunit alpha/beta/delta [K00922; EC 2.7.1.153]
* PIK3CB (141507321): phosphatidylinositol-4,5-bisphosphate 3-kinase catalytic subunit alpha/beta/delta [K00922; EC 2.7.1.153]
* PIK3CD (141509177): phosphatidylinositol-4,5-bisphosphate 3-kinase catalytic subunit alpha/beta/delta [K00922; EC 2.7.1.153]
* CTSK (141488581): cathepsin K [K01371; EC 3.4.22.38]
* NFKB1 (141517302): nuclear factor NF-kappa-B p105 subunit [K02580]
* PIK3R1 (141498262): phosphoinositide-3-kinase regulatory subunit alpha/beta/delta [K02649]
* PIK3R2 (141501125): phosphoinositide-3-kinase regulatory subunit alpha/beta/delta [K02649]
* PIK3R3 (141512534): phosphoinositide-3-kinase regulatory subunit alpha/beta/delta [K02649]
* TNF (141489601): tumor necrosis factor superfamily, member 2 [K03156]
* TRAF2 (141505114): TNF receptor-associated factor 2 [K03173; EC 2.3.2.27]
* TRAF6 (141518465): TNF receptor-associated factor 6 [K03175; EC 2.3.2.27]
* PPP3CC (141504253): serine/threonine-protein phosphatase 2B catalytic subunit [K04348; EC 3.1.3.16]
* PPP3CA (141517271): serine/threonine-protein phosphatase 2B catalytic subunit [K04348; EC 3.1.3.16]
* PPP3CB (141520903): serine/threonine-protein phosphatase 2B catalytic subunit [K04348; EC 3.1.3.16]
* GRB2 (141514095): growth factor receptor-bound protein 2 [K04364]
* MAP2K1 (141521659): mitogen-activated protein kinase kinase 1 [K04368; EC 2.7.12.2]
* 141522752: mitogen-activated protein kinase kinase 1 [K04368; EC 2.7.12.2]
* MAPK3 (141495705): mitogen-activated protein kinase 1/3 [K04371; EC 2.7.11.24]
* MAPK1 (141502056): mitogen-activated protein kinase 1/3 [K04371; EC 2.7.11.24]
* FOS (141522331): proto-oncogene protein c-fos [K04379]
* 141491357: interleukin 1 receptor type I [K04386]
* TGFBR2 (141494458): TGF-beta receptor type-2 [K04388; EC 2.7.11.30]
* RAC1 (141498518): Ras-related C3 botulinum toxin substrate 1 [K04392]
* TAB1 (141515424): TAK1-binding protein 1 [K04403]
* TAB2 (141488070): TAK1-binding protein 2 [K04404]
* MAP3K7 (141487696): mitogen-activated protein kinase kinase kinase 7 [K04427; EC 2.7.11.25]
* MAP2K7 (141501256): mitogen-activated protein kinase kinase 7 [K04431; EC 2.7.12.2]
* MAP2K6 (141514157): mitogen-activated protein kinase kinase 6 [K04433; EC 2.7.12.2]
* MAPK9 (141505911): mitogen-activated protein kinase 8/9/10 (c-Jun N-terminal kinase) [K04440; EC 2.7.11.24]
* MAPK10 (141517534): mitogen-activated protein kinase 8/9/10 (c-Jun N-terminal kinase) [K04440; EC 2.7.11.24]
* MAPK8 (141521017): mitogen-activated protein kinase 8/9/10 (c-Jun N-terminal kinase) [K04440; EC 2.7.11.24]
* MAPK11 (141515526): p38 MAP kinase [K04441; EC 2.7.11.24]
* MAPK12 (141515527): p38 MAP kinase [K04441; EC 2.7.11.24]
* MAPK13 (141523336): p38 MAP kinase [K04441; EC 2.7.11.24]
* MAPK14 (141523339): p38 MAP kinase [K04441; EC 2.7.11.24]
* NFATC1 (141500700): nuclear factor of activated T-cells, cytoplasmic 1 [K04446]
* JUN (141512408): transcription factor AP-1 [K04448]
* AKT1 (141506437): RAC serine/threonine-protein kinase [K04456; EC 2.7.11.1]
* AKT2 (141509479): RAC serine/threonine-protein kinase [K04456; EC 2.7.11.1]
* AKT3 (141513246): RAC serine/threonine-protein kinase [K04456; EC 2.7.11.1]
* MAP3K14 (141513988): mitogen-activated protein kinase kinase kinase 14 [K04466; EC 2.7.11.25]
* CHUK (141520783): inhibitor of nuclear factor kappa-B kinase subunit alpha [K04467; EC 2.7.11.10]
* NFKB2 (141521355): nuclear factor of kappa light polypeptide gene enhancer in B-cells 2 [K04469]
* FOSL1 (141518753): fos-like antigen 1 [K04502]
* CALCR (141496704): calcitonin receptor [K04576]
* TGFBR1 (141495426): TGF-beta receptor type-1 [K04674; EC 2.7.11.30]
* IRF9 (141521855): interferon regulatory factor 9 [K04693]
* SOCS1 (141495260): suppressor of cytokine signaling 1 [K04694]
* SOCS3 (141514321): suppressor of cytokine signaling 3 [K04696]
* NFKBIA (141506536): NF-kappa-B inhibitor alpha [K04734]
* RELA (141518767): transcription factor p65 [K04735]
* ITPR1 (141496290): inositol 1,4,5-triphosphate receptor type 1 [K04958]
* ITPR2 (141494213): inositol 1,4,5-triphosphate receptor type 2 [K04959]
* CSF1R (141506148): macrophage colony-stimulating factor 1 receptor [K05090; EC 2.7.10.1]
* TNFRSF11A (141503043): tumor necrosis factor receptor superfamily member 11A [K05147]
* TNFRSF11B (141498334): tumor necrosis factor receptor superfamily member 11B [K05148]
* CSF1 (141488360): macrophage colony-stimulating factor 1 [K05453]
* TNFSF11 (141491750): tumor necrosis factor ligand superfamily member 11 [K05473]
* FYN (141487819): tyrosine-protein kinase Fyn [K05703; EC 2.7.10.2]
* ATP2A3 (141490546): P-type Ca2+ transporter type 2A [K05853; EC 7.2.2.10]
* ATP2A1 (141495722): P-type Ca2+ transporter type 2A [K05853; EC 7.2.2.10]
* ATP2A2 (141501558): P-type Ca2+ transporter type 2A [K05853; EC 7.2.2.10]
* SYK (141500571): spleen tyrosine kinase [K05855; EC 2.7.10.2]
* LCK (141508786): lymphocyte cell-specific protein tyrosine kinase [K05856; EC 2.7.10.2]
* PLCG2 (141504622): phosphatidylinositol phospholipase C, gamma-2 [K05859; EC 3.1.4.11]
* CAMK4 (141500911): calcium/calmodulin-dependent protein kinase IV [K05869; EC 2.7.11.17]
* CREB1 (141491015): cyclic AMP-responsive element-binding protein 1 [K05870]
* PPP3R1 (141502669): serine/threonine-protein phosphatase 2B regulatory subunit [K06268]
* ITGB3 (141514005): integrin beta 3 [K06493]
* IKBKB (141504197): inhibitor of nuclear factor kappa-B kinase subunit beta [K07209; EC 2.7.11.10]
* IKBKG (141500687): inhibitor of nuclear factor kappa-B kinase subunit gamma [K07210]
* TEC (141517948): tyrosine-protein kinase Tec [K07364; EC 2.7.10.2]
* BTK (141503202): Bruton agammaglobulinemia tyrosine kinase [K07370; EC 2.7.10.2]
* BLNK (141521102): B-cell linker protein [K07371]
* TYROBP (141509356): TYRO protein tyrosine kinase binding protein [K07992]
* NOX1 (141500241): NADPH oxidase 1 [K08008]
* CYBA (141498253): cytochrome b-245, alpha polypeptide [K08009]
* NCF2 (141512878): neutrophil cytosolic factor 2 [K08010]
* NCF1 (141488909): neutrophil cytosolic factor 1 [K08011]
* NCF4 (141515351): neutrophil cytosolic factor 4 [K08012]
* GAB2 (141508400): GRB2-associated-binding protein 2 [K08091]
* PPARG (141496239): peroxisome proliferator-activated receptor gamma [K08530]
* CYLD (141505480): ubiquitin carboxyl-terminal hydrolase CYLD [K08601; EC 3.4.19.12]
* JUNB (141500377): transcription factor jun-B [K09028]
* FOSB (141509609): protein FosB [K09029]
* SPI1 (141518520): transcription factor PU.1 [K09438]
* MITF (141496313): microphthalmia-associated transcription factor [K09455]
* JAK1 (141512373): Janus kinase 1 [K11217; EC 2.7.10.2]
* TYK2 (141500283): non-receptor tyrosine-protein kinase TYK2 [K11219; EC 2.7.10.2]
* STAT1 (141507626): signal transducer and activator of transcription 1 [K11220]
* STAT2 (141515089): signal transducer and activator of transcription 2 [K11221]
* TGFB1 (141508584): transforming growth factor beta-1 [K13375]
* 141513148: transforming growth factor beta-2 [K13376]
* TREM2 (141523591): triggering receptor expressed on myeloid cells 2 [K14378]
* ACP5 (141500357): tartrate-resistant acid phosphatase type 5 [K14379; EC 3.1.3.2]
* FHL2 (141491335): four and a half LIM domains protein 2 [K14380]
* 141505903: sequestosome 1 [K14381]
* NFATC2 (141504888): nuclear factor of activated T-cells, cytoplasmic 2 [K17332]
* TMEM64 (141497335): transmembrane protein 64 [K26770]
